A KEGG organism pathway
Organism: Ochotona princeps (American pika) (Eukaryotes > Animals > Mammals > Lagomorpha)
Derived from the reference map by orthology, which does not show that the pathway is active here.

## Interactions and regulation (reference wiring, genes placed by orthology)
Key: -> activation, -| inhibition, => induced expression, =| repressed expression, --- binding, -+- dissociation, ..> indirect effect, -/- lost interaction, ... state change.
Estradiol-17beta --- ESR1/ESR2
Estradiol-17beta -> GPER1
GPER1 -> 101526074 [GNAS]
101526074 [GNAS] -> SRC; ADCY1 group (ADCY1, ADCY2, ADCY3, ADCY4, ADCY5, ADCY6, ADCY7, ADCY8, ADCY9)
SRC -> MMP2/MMP9
MMP2/MMP9 -> HBEGF
HBEGF -> HBEGF
ADCY1 group -> 3',5'-Cyclic AMP
3',5'-Cyclic AMP -> PRKACA/PRKACB/101525119 [PKA]
PRKACA/PRKACB/101525119 [PKA] -| RAF1
RAF1 -> MAP2K1/MAP2K2/105942099 [MAP2K2]
MAP2K1/MAP2K2/105942099 [MAP2K2] -> MAPK3/101525427 [ERK]
MAPK3/101525427 [ERK] -> ESR1/ESR2; CREB1 group (CREB1, ATF2, ATF4, CREB3L4, CREB3L2, CREB3L1, CREB3, CREB3L3, CREB5, ATF6B) (phosphorylation)
ESR1/ESR2 --- FOS/JUN/SP1
the complex of NCOA1/NCOA2/NCOA3 + ESR1/ESR2 => BCL2; EBAG9; KRT38 group (KRT38, KRT32, KRT36, KRT19, KRT25, KRT26, KRT12, KRT35, KRT17, KRT16, KRT24, KRT27, KRT28, KRT10, KRT20, KRT23, KRT39, KRT40, KRT18, 101516155 [KRT1], 101516398 [KRT1], 101521442 [KRT1], 101521677 [KRT1], 101521923 [KRT1], 101536721 [KRT1]); CTSD; TFF1; PGR; GREB1
the complex of NCOA1/NCOA2/NCOA3 + ESR1/ESR2 => TFF1; PGR; RARA
SHC1 group (SHC1, SHC2, SHC3, SHC4) -> GRB2
GRB2 -> SOS2/SOS1
SOS2/SOS1 -> HRAS/KRAS/NRAS
HRAS/KRAS/NRAS -> RAF1
PIK3CA group (PIK3CA, PIK3CB, PIK3CD, PIK3R1, PIK3R3, PIK3R2) -> AKT1/AKT3/AKT2 (indirect effect)
POMC -> OPRM1
OPRM1 -> GNAI1 group (GNAI1, GNAI3, GNAI2, GNAO1)
GNAI1 group -> KCNJ3 group (KCNJ3, KCNJ6, KCNJ9, KCNJ5)
4-Aminobutanoate -> GABBR1/GABBR2
GABBR1/GABBR2 -> GNAI1 group
GRM1 -> 101517012 [GNAQ]
101517012 [GNAQ] -> PLCB3 group (PLCB3, PLCB1, PLCB4, PLCB2)
PLCB3 group -> Diacylglycerol; D-myo-Inositol 1,4,5-trisphosphate
D-myo-Inositol 1,4,5-trisphosphate -> ITPR1/ITPR2/ITPR3
Diacylglycerol -> PRKCD
PRKCD -> ADCY1 group
PRKACA/PRKACB/101525119 [PKA] -| KCNJ3 group
PRKACA/PRKACB/101525119 [PKA] -> CREB1 group (phosphorylation)
Calcium cation -> CALM1 group (CALM1, CALM3, CALML4, CALM2, CALML5, CALML3)
CALM1 group -> NOS3
NOS3 -> Nitric oxide
Nitric oxide -> CREB1 group
Estradiol-17beta -> ESR1/ESR2
ESR1/ESR2 -> SRC
SRC -> PIK3CA group; HRAS/KRAS/NRAS
AKT1/AKT3/AKT2 -> NOS3

## Genes
PIK3CA (101519449): phosphatidylinositol 4,5-bisphosphate 3-kinase catalytic subunit alpha isoform [K00922; EC 2.7.1.153]
PIK3CB (101533024): phosphatidylinositol 4,5-bisphosphate 3-kinase catalytic subunit beta isoform [K00922; EC 2.7.1.153]
PIK3CD (101533851): phosphatidylinositol 4,5-bisphosphate 3-kinase catalytic subunit delta isoform isoform X3 [K00922; EC 2.7.1.153]
CTSD (101527187): cathepsin D [K01379; EC 3.4.23.5]
MMP2 (101522382): 72 kDa type IV collagenase [K01398; EC 3.4.24.24]
MMP9 (101532937): matrix metalloproteinase-9 [K01403; EC 3.4.24.35]
BCL2 (101517543): apoptosis regulator Bcl-2 [K02161]
CALM1 (101516106): calmodulin-1 isoform X1 [K02183]
CALM3 (101516467): calmodulin-3 [K02183]
CALML4 (101519171): calmodulin-like protein 4 [K02183]
CALM2 (101522293): calmodulin-2 isoform X1 [K02183]
CALML5 (101529054): calmodulin-like protein 5 [K02183]
CALML3 (101529298): calmodulin-like protein 3 [K02183]
PIK3R1 (101517982): phosphatidylinositol 3-kinase regulatory subunit alpha isoform X1 [K02649]
PIK3R3 (101528030): phosphatidylinositol 3-kinase regulatory subunit gamma isoform X1 [K02649]
PIK3R2 (101532354): phosphatidylinositol 3-kinase regulatory subunit beta [K02649]
HRAS (101531636): GTPase HRas [K02833]
SOS2 (101525349): son of sevenless homolog 2 isoform X1 [K03099]
SOS1 (101534610): son of sevenless homolog 1 isoform X1 [K03099]
101517130: heat shock 70 kDa protein 1-like isoform X1 [K03283]
HSPA8 (101517817): heat shock cognate 71 kDa protein [K03283]
101520225: heat shock 70 kDa protein 1 isoform X1 [K03283]
101520474: heat shock 70 kDa protein 1-like isoform X1 [K03283]
101523562: LOW QUALITY PROTEIN: heat shock protein HSP 90-beta-like [K04079]
HSP90AA1 (101524703): heat shock protein HSP 90-alpha [K04079]
HSP90AB1 (101524887): heat shock protein HSP 90-beta [K04079]
OPRM1 (101526686): mu-type opioid receptor isoform X1 [K04215]
GPER1 (101527429): G-protein coupled estrogen receptor 1 [K04246]
PRKACA (101516221): cAMP-dependent protein kinase catalytic subunit alpha [K04345; EC 2.7.11.11]
101525119: cAMP-dependent protein kinase catalytic subunit alpha-like [K04345; EC 2.7.11.11]
PRKACB (101534210): cAMP-dependent protein kinase catalytic subunit beta isoform X1 [K04345; EC 2.7.11.11]
GRB2 (101531037): growth factor receptor-bound protein 2 isoform X1 [K04364]
RAF1 (101534290): RAF proto-oncogene serine/threonine-protein kinase isoform X2 [K04366; EC 2.7.11.1]
MAP2K1 (101533612): dual specificity mitogen-activated protein kinase kinase 1 [K04368; EC 2.7.12.2]
MAP2K2 (101529486): dual specificity mitogen-activated protein kinase kinase 2 [K04369; EC 2.7.12.2]
105942099: LOW QUALITY PROTEIN: dual specificity mitogen-activated protein kinase kinase 2-like [K04369; EC 2.7.12.2]
101525427: mitogen-activated protein kinase 1 [K04371; EC 2.7.11.24]
MAPK3 (101530701): mitogen-activated protein kinase 3 isoform X1 [K04371; EC 2.7.11.24]
ATF4 (101521567): cyclic AMP-dependent transcription factor ATF-4 [K04374]
FOS (101526067): proto-oncogene c-Fos isoform X1 [K04379]
JUN (101521685): transcription factor AP-1 [K04448]
ATF2 (101526116): cyclic AMP-dependent transcription factor ATF-2 isoform X1 [K04450]
AKT1 (101519021): RAC-alpha serine/threonine-protein kinase [K04456; EC 2.7.11.1]
AKT3 (101525801): RAC-gamma serine/threonine-protein kinase isoform X1 [K04456; EC 2.7.11.1]
AKT2 (101533296): RAC-beta serine/threonine-protein kinase [K04456; EC 2.7.11.1]
GNAO1 (101524943): guanine nucleotide-binding protein G(o) subunit alpha isoform X1 [K04534]
GRM1 (101516509): metabotropic glutamate receptor 1 isoform X1 [K04603]
GABBR1 (101526850): gamma-aminobutyric acid type B receptor subunit 1 isoform X1 [K04615]
GABBR2 (101534117): gamma-aminobutyric acid type B receptor subunit 2 [K04615]
GNAI1 (101516368): guanine nucleotide-binding protein G(i) subunit alpha-1 [K04630]
GNAI3 (101525340): guanine nucleotide-binding protein G(i) subunit alpha [K04630]
GNAI2 (101531957): guanine nucleotide-binding protein G(i) subunit alpha-2 [K04630]
101526074: neuroendocrine secretory protein 55-like [K04632]
101517012: guanine nucleotide-binding protein G(q) subunit alpha [K04634]
SP1 (101533630): transcription factor Sp1 isoform X1 [K04684]
ITPR1 (101524859): inositol 1,4,5-trisphosphate receptor type 1 [K04958]
ITPR2 (101526097): inositol 1,4,5-trisphosphate receptor type 2 [K04959]
ITPR3 (101516441): inositol 1,4,5-trisphosphate receptor type 3 isoform X2 [K04960]
KCNJ3 (101532095): G protein-activated inward rectifier potassium channel 1 isoform X1 [K04997]
KCNJ5 (101526431): G protein-activated inward rectifier potassium channel 4 [K04999]
KCNJ6 (101525377): G protein-activated inward rectifier potassium channel 2 [K05000]
KCNJ9 (101528958): G protein-activated inward rectifier potassium channel 3 [K05002]
POMC (101521946): pro-opiomelanocortin [K05228]
SRC (101517070): proto-oncogene tyrosine-protein kinase Src isoform X2 [K05704; EC 2.7.10.2]
PLCB3 (101520538): 1-phosphatidylinositol 4,5-bisphosphate phosphodiesterase beta-3 isoform X2 [K05858; EC 3.1.4.11]
PLCB1 (101524349): 1-phosphatidylinositol 4,5-bisphosphate phosphodiesterase beta-1 isoform X1 [K05858; EC 3.1.4.11]
PLCB4 (101524739): 1-phosphatidylinositol 4,5-bisphosphate phosphodiesterase beta-4 isoform X1 [K05858; EC 3.1.4.11]
PLCB2 (101529337): 1-phosphatidylinositol 4,5-bisphosphate phosphodiesterase beta-2 [K05858; EC 3.1.4.11]
CREB1 (101532574): cyclic AMP-responsive element-binding protein 1 isoform X1 [K05870]
PRKCD (101523591): protein kinase C delta type isoform X3 [K06068; EC 2.7.11.13]
SHC1 (101529134): SHC-transforming protein 1 isoform X1 [K06279]
101516155: keratin, type I cuticular Ha3-II-like [K07604]
101516398: keratin, type I cuticular Ha1 [K07604]
KRT38 (101516634): keratin, type I cuticular Ha8 isoform X1 [K07604]
KRT32 (101516883): keratin, type I cuticular Ha2 [K07604]
KRT36 (101517122): keratin, type I cuticular Ha6 [K07604]
KRT19 (101517370): keratin, type I cytoskeletal 19 [K07604]
KRT25 (101518439): keratin, type I cytoskeletal 25 [K07604]
KRT26 (101518678): keratin, type I cytoskeletal 26 [K07604]
KRT12 (101518915): keratin, type I cytoskeletal 12 [K07604]
KRT35 (101521199): keratin, type I cuticular Ha5 [K07604]
101521442: keratin, type I cytoskeletal 13 [K07604]
101521677: keratin, type I cytoskeletal 15 [K07604]
101521923: keratin, type I cytoskeletal 14 isoform X1 [K07604]
KRT17 (101522180): keratin, type I cytoskeletal 17 isoform X1 [K07604]
KRT16 (101522444): keratin, type I cytoskeletal 16 isoform X1 [K07604]
KRT24 (101531634): keratin, type I cytoskeletal 24 [K07604]
KRT27 (101531863): keratin, type I cytoskeletal 27 [K07604]
KRT28 (101532103): LOW QUALITY PROTEIN: keratin, type I cytoskeletal 28 [K07604]
KRT10 (101532345): LOW QUALITY PROTEIN: keratin, type I cytoskeletal 10 [K07604]
KRT20 (101532585): LOW QUALITY PROTEIN: keratin, type I cytoskeletal 20 [K07604]
KRT23 (101532827): keratin, type I cytoskeletal 23 [K07604]
KRT39 (101533066): keratin, type I cytoskeletal 39 [K07604]
KRT40 (101533303): keratin, type I cytoskeletal 40 [K07604]
KRT18 (101536664): keratin, type I cytoskeletal 18 [K07604]
101536721: keratin, type I cuticular Ha3-I [K07604]
KRAS (101534080): GTPase KRas isoform X1 [K07827]
NRAS (101524465): GTPase NRas [K07828]
ADCY1 (101533323): adenylate cyclase type 1 [K08041; EC 4.6.1.1]
ADCY2 (101528674): adenylate cyclase type 2 [K08042; EC 4.6.1.1]
ADCY3 (101529277): adenylate cyclase type 3 isoform X1 [K08043; EC 4.6.1.1]
ADCY4 (101527552): adenylate cyclase type 4 isoform X2 [K08044; EC 4.6.1.1]
ADCY5 (101526286): adenylate cyclase type 5 [K08045; EC 4.6.1.1]
ADCY6 (101528764): adenylate cyclase type 6 isoform X1 [K08046; EC 4.6.1.1]
ADCY7 (101519430): adenylate cyclase type 7 [K08047; EC 4.6.1.1]
ADCY8 (101523667): adenylate cyclase type 8 isoform X1 [K08048; EC 4.6.1.1]
ADCY9 (101517485): adenylate cyclase type 9 [K08049; EC 4.6.1.1]
HBEGF (101521874): proheparin-binding EGF-like growth factor isoform X1 [K08523]
RARA (101532790): retinoic acid receptor alpha isoform X1 [K08527]
ESR1 (101521523): estrogen receptor isoform X2 [K08550]
ESR2 (101527550): LOW QUALITY PROTEIN: estrogen receptor beta [K08551]
PGR (101524403): progesterone receptor isoform X1 [K08556]
CREB5 (101534608): cyclic AMP-responsive element-binding protein 5 isoform X1 [K09047]
CREB3L4 (101523446): cyclic AMP-responsive element-binding protein 3-like protein 4 isoform X1 [K09048]
CREB3L2 (101531761): cyclic AMP-responsive element-binding protein 3-like protein 2 [K09048]
CREB3L1 (101532689): cyclic AMP-responsive element-binding protein 3-like protein 1 [K09048]
CREB3 (101532921): cyclic AMP-responsive element-binding protein 3 [K09048]
CREB3L3 (101533371): cyclic AMP-responsive element-binding protein 3-like protein 3 [K09048]
ATF6B (101517365): cyclic AMP-dependent transcription factor ATF-6 beta isoform X1 [K09049]
NCOA1 (101521463): nuclear receptor coactivator 1 [K09101; EC 2.3.1.48]
HSP90B1 (101525047): endoplasmin [K09487]
FKBP5 (101523298): peptidyl-prolyl cis-trans isomerase FKBP5 isoform X1 [K09571; EC 5.2.1.8]
FKBP4 (101525224): peptidyl-prolyl cis-trans isomerase FKBP4 isoform X2 [K09571; EC 5.2.1.8]
NCOA2 (101533340): nuclear receptor coactivator 2 isoform X1 [K11255]
NCOA3 (101524171): nuclear receptor coactivator 3 [K11256; EC 2.3.1.48]
NOS3 (101520691): nitric oxide synthase, endothelial isoform X1 [K13242; EC 1.14.13.39]
SHC2 (101522080): SHC-transforming protein 2 [K17447]
SHC3 (101522287): SHC-transforming protein 3 [K17448]
SHC4 (101535980): SHC-transforming protein 4 [K17449]
EBAG9 (101533397): estrogen receptor-binding fragment-associated gene 9 protein [K22455]
TFF1 (101517679): trefoil factor 1 [K22456]
GREB1 (101534706): growth regulating estrogen receptor binding 1 [K27477]

The pathway described above: Estrogen signaling pathway - Ochotona princeps (American pika)
KEGG pathway opi04915
Class: Organismal Systems > Endocrine system

Estrogens are steroid hormones that regulate a plethora of physiological processes in mammals, including reproduction, cardiovascular protection, bone integrity, cellular homeostasis, and behavior. Estrogen mediates its cellular actions through two signaling pathways classified as "nuclear-initiated steroid signaling" and "membrane-initiated steroid signaling". In the "nuclear" pathway, estrogen binds either ERalpha or ERbeta, which in turn translocates to the nucleus, binds DNA at ERE elements and activates the expression of ERE-dependent genes. In "membrane" pathway, Estrogen can exert its actions through a subpopulation of ER at the plasma membrane (mER) or novel G-protein coupled E2 receptors (GPER). Upon activation of these receptors various signaling pathways (i.e. Ca2+, cAMP, protein kinase cascades) are rapidly activated and ultimately influence downstream transcription factors.
